Organism: Mycobacterium pseudokansasii. Proteins placed by automatic annotation (unreviewed entries).

Sub-pathway: XMP from IMP
Step 1 of 1: IMP dehydrogenase (EC 1.1.1.205). Genes: guaB (LAUMK142_01109, A0A498QM70)
  IMP + NAD(+) + H2O = XMP + NADH + H(+) [RHEA:11708]

Pathway: XMP biosynthesis via de novo pathway (purine metabolism) in Mycobacterium pseudokansasii.
